Fatty acid biosynthesis - Brachyspira pilosicoli WesB
KEGG pathway bpw00061
Organism: Brachyspira pilosicoli WesB (Prokaryotes > Bacteria > Spirochaetota > Brachyspira)
Derived from the reference map by orthology, which does not show that the pathway is active here.
Class: Metabolism > Lipid metabolism

[Fatty acid biosynthesis, elongation (module M00083, complete in this genome)]
(1) Acetyl-[acyl-carrier protein] + Malonyl-[acyl-carrier protein] => Acetoacetyl-[acp]. Acetyl-[acyl-carrier protein] + Malonyl-[acyl-carrier protein] <=> Acetoacetyl-[acp] + CO2 + Acyl-carrier protein (R04355, EC 2.3.1.179). Catalysed by 3-oxoacyl-[acyl-carrier-protein] synthase II: WESB_1833.
(2) Acetoacetyl-[acp] <=> (3R)-3-Hydroxybutanoyl-[acyl-carrier protein]. (3R)-3-Hydroxybutanoyl-[acyl-carrier protein] + NADP+ <=> Acetoacetyl-[acp] + NADPH + H+ (R04533, EC 1.1.1.100). Catalysed by 3-oxoacyl-[acyl-carrier protein] reductase: WESB_1835.
(3) (3R)-3-Hydroxybutanoyl-[acyl-carrier protein] <=> But-2-enoyl-[acyl-carrier protein]. (3R)-3-Hydroxybutanoyl-[acyl-carrier protein] <=> But-2-enoyl-[acyl-carrier protein] + H2O (R04428, EC 4.2.1.59). Catalysed by 3-hydroxyacyl-[acyl-carrier-protein] dehydratase: WESB_2091.
(4) But-2-enoyl-[acyl-carrier protein] <=> Butyryl-[acp]. Butyryl-[acp] + NAD+ <=> But-2-enoyl-[acyl-carrier protein] + NADH + H+ (R04429, EC 1.3.1.9). Catalysed by enoyl-[acyl-carrier protein] reductase / trans-2-enoyl-CoA reductase (NAD+): WESB_2159.
(5) Butyryl-[acp] + Malonyl-[acyl-carrier protein] => 3-Oxohexanoyl-[acp]. Butyryl-[acp] + Malonyl-[acyl-carrier protein] <=> 3-Oxohexanoyl-[acp] + CO2 + Acyl-carrier protein (R04952, EC 2.3.1.179). Catalysed by 3-oxoacyl-[acyl-carrier-protein] synthase II: WESB_1833.
(6) 3-Oxohexanoyl-[acp] <=> (3R)-3-Hydroxyhexanoyl-[acyl-carrier protein]. (3R)-3-Hydroxyhexanoyl-[acyl-carrier protein] + NADP+ <=> 3-Oxohexanoyl-[acp] + NADPH + H+ (R04953, EC 1.1.1.100). Catalysed by 3-oxoacyl-[acyl-carrier protein] reductase: WESB_1835.
(7) (3R)-3-Hydroxyhexanoyl-[acyl-carrier protein] <=> trans-Hex-2-enoyl-[acp]. (3R)-3-Hydroxyhexanoyl-[acyl-carrier protein] <=> trans-Hex-2-enoyl-[acp] + H2O (R04954, EC 4.2.1.59). Catalysed by 3-hydroxyacyl-[acyl-carrier-protein] dehydratase: WESB_2091.
(8) trans-Hex-2-enoyl-[acp] <=> Hexanoyl-[acp]. Hexanoyl-[acp] + NAD+ <=> trans-Hex-2-enoyl-[acp] + NADH + H+ (R04955, EC 1.3.1.9). Catalysed by enoyl-[acyl-carrier protein] reductase / trans-2-enoyl-CoA reductase (NAD+): WESB_2159.
(9) Hexanoyl-[acp] + Malonyl-[acyl-carrier protein] => 3-Oxooctanoyl-[acp]. Hexanoyl-[acp] + Malonyl-[acyl-carrier protein] <=> 3-Oxooctanoyl-[acp] + CO2 + Acyl-carrier protein (R04957, EC 2.3.1.179). Catalysed by 3-oxoacyl-[acyl-carrier-protein] synthase II: WESB_1833.
(10) 3-Oxooctanoyl-[acp] <=> (3R)-3-Hydroxyoctanoyl-[acyl-carrier protein]. (3R)-3-Hydroxyoctanoyl-[acyl-carrier protein] + NADP+ <=> 3-Oxooctanoyl-[acp] + NADPH + H+ (R04536, EC 1.1.1.100). Catalysed by 3-oxoacyl-[acyl-carrier protein] reductase: WESB_1835.
(11) (3R)-3-Hydroxyoctanoyl-[acyl-carrier protein] <=> trans-Oct-2-enoyl-[acp]. (3R)-3-Hydroxyoctanoyl-[acyl-carrier protein] <=> trans-Oct-2-enoyl-[acp] + H2O (R04537, EC 4.2.1.59). Catalysed by 3-hydroxyacyl-[acyl-carrier-protein] dehydratase: WESB_2091.
(12) trans-Oct-2-enoyl-[acp] <=> Octanoyl-[acp]. Octanoyl-[acp] + NAD+ <=> trans-Oct-2-enoyl-[acp] + NADH + H+ (R04958, EC 1.3.1.9). Catalysed by enoyl-[acyl-carrier protein] reductase / trans-2-enoyl-CoA reductase (NAD+): WESB_2159.
(13) Octanoyl-[acp] + Malonyl-[acyl-carrier protein] => 3-Oxodecanoyl-[acp]. Octanoyl-[acp] + Malonyl-[acyl-carrier protein] <=> 3-Oxodecanoyl-[acp] + CO2 + Acyl-carrier protein (R04960, EC 2.3.1.179). Catalysed by 3-oxoacyl-[acyl-carrier-protein] synthase II: WESB_1833.
(14) 3-Oxodecanoyl-[acp] <=> (3R)-3-Hydroxydecanoyl-[acyl-carrier protein]. (3R)-3-Hydroxydecanoyl-[acyl-carrier protein] + NADP+ <=> 3-Oxodecanoyl-[acp] + NADPH (R04534, EC 1.1.1.100). Catalysed by 3-oxoacyl-[acyl-carrier protein] reductase: WESB_1835.
(15) (3R)-3-Hydroxydecanoyl-[acyl-carrier protein] <=> trans-Dec-2-enoyl-[acp]. (3R)-3-Hydroxydecanoyl-[acyl-carrier protein] <=> trans-Dec-2-enoyl-[acp] + H2O (R04535, EC 4.2.1.59). Catalysed by 3-hydroxyacyl-[acyl-carrier-protein] dehydratase: WESB_2091.
(16) trans-Dec-2-enoyl-[acp] <=> Decanoyl-[acp]. Decanoyl-[acp] + NAD+ <=> trans-Dec-2-enoyl-[acp] + NADH + H+ (R04961, EC 1.3.1.9). Catalysed by enoyl-[acyl-carrier protein] reductase / trans-2-enoyl-CoA reductase (NAD+): WESB_2159.
(17) Decanoyl-[acp] + Malonyl-[acyl-carrier protein] => 3-Oxododecanoyl-[acp]. Decanoyl-[acp] + Malonyl-[acyl-carrier protein] <=> 3-Oxododecanoyl-[acp] + CO2 + Acyl-carrier protein (R04963, EC 2.3.1.179). Catalysed by 3-oxoacyl-[acyl-carrier-protein] synthase II: WESB_1833.
(18) 3-Oxododecanoyl-[acp] <=> (3R)-3-Hydroxydodecanoyl-[acyl-carrier protein]. (3R)-3-Hydroxydodecanoyl-[acyl-carrier protein] + NADP+ <=> 3-Oxododecanoyl-[acp] + NADPH + H+ (R04964, EC 1.1.1.100). Catalysed by 3-oxoacyl-[acyl-carrier protein] reductase: WESB_1835.
(19) (3R)-3-Hydroxydodecanoyl-[acyl-carrier protein] <=> trans-Dodec-2-enoyl-[acp]. (3R)-3-Hydroxydodecanoyl-[acyl-carrier protein] <=> trans-Dodec-2-enoyl-[acp] + H2O (R04965, EC 4.2.1.59). Catalysed by 3-hydroxyacyl-[acyl-carrier-protein] dehydratase: WESB_2091.
(20) trans-Dodec-2-enoyl-[acp] <=> Dodecanoyl-[acyl-carrier protein]. Dodecanoyl-[acyl-carrier protein] + NAD+ <=> trans-Dodec-2-enoyl-[acp] + NADH + H+ (R04724, EC 1.3.1.9). Catalysed by enoyl-[acyl-carrier protein] reductase / trans-2-enoyl-CoA reductase (NAD+): WESB_2159.
(21) Dodecanoyl-[acyl-carrier protein] + Malonyl-[acyl-carrier protein] => 3-Oxotetradecanoyl-[acp]. Dodecanoyl-[acyl-carrier protein] + Malonyl-[acyl-carrier protein] <=> 3-Oxotetradecanoyl-[acp] + CO2 + Acyl-carrier protein (R04726, EC 2.3.1.179). Catalysed by 3-oxoacyl-[acyl-carrier-protein] synthase II: WESB_1833.
(22) 3-Oxotetradecanoyl-[acp] <=> (3R)-3-Hydroxytetradecanoyl-[acyl-carrier protein]. (3R)-3-Hydroxytetradecanoyl-[acyl-carrier protein] + NADP+ <=> 3-Oxotetradecanoyl-[acp] + NADPH + H+ (R04566, EC 1.1.1.100). Catalysed by 3-oxoacyl-[acyl-carrier protein] reductase: WESB_1835.
(23) (3R)-3-Hydroxytetradecanoyl-[acyl-carrier protein] <=> trans-Tetradec-2-enoyl-[acp]. (3R)-3-Hydroxytetradecanoyl-[acyl-carrier protein] <=> trans-Tetradec-2-enoyl-[acp] + H2O (R04568, EC 4.2.1.59). Catalysed by 3-hydroxyacyl-[acyl-carrier-protein] dehydratase: WESB_2091.
(24) trans-Tetradec-2-enoyl-[acp] <=> Tetradecanoyl-[acp]. Tetradecanoyl-[acp] + NAD+ <=> trans-Tetradec-2-enoyl-[acp] + NADH + H+ (R04966, EC 1.3.1.9). Catalysed by enoyl-[acyl-carrier protein] reductase / trans-2-enoyl-CoA reductase (NAD+): WESB_2159.
(25) Tetradecanoyl-[acp] + Malonyl-[acyl-carrier protein] => 3-Oxohexadecanoyl-[acp]. Tetradecanoyl-[acp] + Malonyl-[acyl-carrier protein] <=> 3-Oxohexadecanoyl-[acp] + CO2 + Acyl-carrier protein (R04968, EC 2.3.1.179). Catalysed by 3-oxoacyl-[acyl-carrier-protein] synthase II: WESB_1833.
(26) 3-Oxohexadecanoyl-[acp] <=> (3R)-3-Hydroxypalmitoyl-[acyl-carrier protein]. (3R)-3-Hydroxypalmitoyl-[acyl-carrier protein] + NADP+ <=> 3-Oxohexadecanoyl-[acp] + NADPH + H+ (R04543, EC 1.1.1.100). Catalysed by 3-oxoacyl-[acyl-carrier protein] reductase: WESB_1835.
(27) (3R)-3-Hydroxypalmitoyl-[acyl-carrier protein] <=> trans-Hexadec-2-enoyl-[acp]. (3R)-3-Hydroxypalmitoyl-[acyl-carrier protein] <=> trans-Hexadec-2-enoyl-[acp] + H2O (R04544, EC 4.2.1.59). Catalysed by 3-hydroxyacyl-[acyl-carrier-protein] dehydratase: WESB_2091.
(28) trans-Hexadec-2-enoyl-[acp] <=> Hexadecanoyl-[acp]. Hexadecanoyl-[acp] + NAD+ <=> trans-Hexadec-2-enoyl-[acp] + NADH + H+ (R04969, EC 1.3.1.9). Catalysed by enoyl-[acyl-carrier protein] reductase / trans-2-enoyl-CoA reductase (NAD+): WESB_2159.

[Fatty acid biosynthesis, initiation (module M00082, partly present)]
(1) Acetyl-CoA <=> Malonyl-CoA. Reaction R00742. No gene is listed for this step.
(2) Malonyl-CoA => Malonyl-[acyl-carrier protein]. Malonyl-CoA + Acyl-carrier protein <=> CoA + Malonyl-[acyl-carrier protein] (R01626, EC 2.3.1.39). Catalysed by [acyl-carrier-protein] S-malonyltransferase: fabD (WESB_0159).
(3) From the substrate of step 1: Acetyl-CoA => Acetyl-[acyl-carrier protein]. Reaction R01624. No gene is listed for this step.
(4) Acetyl-[acyl-carrier protein] + Malonyl-[acyl-carrier protein] => Acetoacetyl-[acp]. Reaction R04355 (WESB_1833), as in step 1 of module M00083.
Alternative to steps 3-4: Acetyl-CoA + Malonyl-[acyl-carrier protein] => Acetoacetyl-[acp]. Acetyl-CoA + Malonyl-[acyl-carrier protein] <=> Acetoacetyl-[acp] + CoA + CO2 (R10707, EC 2.3.1.180). Catalysed by 3-oxoacyl-[acyl-carrier-protein] synthase III: WESB_0838, fabH (WESB_0118), fab (WESB_0376).

[Further reactions]
Hexadecanoic acid => Palmitoyl-CoA. ATP + Hexadecanoic acid + CoA <=> AMP + Palmitoyl-CoA + Diphosphate (R01280, EC 6.2.1.3). Catalysed by long-chain-fatty-acid---CoA ligase: WESB_2210, faa1 (WESB_0946).
Acyl-[acyl-carrier protein] + Malonyl-[acyl-carrier protein] => 3-Oxoacyl-[acyl-carrier protein]. Acyl-[acyl-carrier protein] + Malonyl-[acyl-carrier protein] <=> 3-Oxoacyl-[acyl-carrier protein] + CO2 + Acyl-carrier protein (R02768, EC 2.3.1.179). Catalysed by 3-oxoacyl-[acyl-carrier-protein] synthase II: WESB_1833.
3-Oxoacyl-[acyl-carrier protein] <=> (3R)-3-Hydroxyacyl-[acyl-carrier protein]. (3R)-3-Hydroxyacyl-[acyl-carrier protein] + NADP+ <=> 3-Oxoacyl-[acyl-carrier protein] + NADPH + H+ (R02767, EC 1.1.1.100). Catalysed by 3-oxoacyl-[acyl-carrier protein] reductase: WESB_1835.
(3R)-3-Hydroxyacyl-[acyl-carrier protein] <=> trans-2,3-Dehydroacyl-[acyl-carrier protein]. (3R)-3-Hydroxyacyl-[acyl-carrier protein] <=> trans-2,3-Dehydroacyl-[acyl-carrier protein] + H2O (R10208, EC 4.2.1.59). Catalysed by 3-hydroxyacyl-[acyl-carrier-protein] dehydratase: WESB_2091.
trans-2,3-Dehydroacyl-[acyl-carrier protein] <=> Acyl-[acyl-carrier protein]. Acyl-[acyl-carrier protein] + NAD+ <=> trans-2,3-Dehydroacyl-[acyl-carrier protein] + NADH + H+ (R01403, EC 1.3.1.9). Catalysed by enoyl-[acyl-carrier protein] reductase / trans-2-enoyl-CoA reductase (NAD+): WESB_2159.
Hexadecanoyl-[acp] + Malonyl-[acyl-carrier protein] => 3-Oxostearoyl-[acp]. Hexadecanoyl-[acp] + Malonyl-[acyl-carrier protein] <=> 3-Oxostearoyl-[acp] + Acyl-carrier protein + CO2 (R07762, EC 2.3.1.179). Catalysed by 3-oxoacyl-[acyl-carrier-protein] synthase II: WESB_1833.
3-Oxostearoyl-[acp] <=> (3R)-3-Hydroxyoctadecanoyl-[acyl-carrier protein]. 3-Oxostearoyl-[acp] + NADPH + H+ <=> (3R)-3-Hydroxyoctadecanoyl-[acyl-carrier protein] + NADP+ (R07763, EC 1.1.1.100). Catalysed by 3-oxoacyl-[acyl-carrier protein] reductase: WESB_1835.
(3R)-3-Hydroxyoctadecanoyl-[acyl-carrier protein] <=> (2E)-Octadecenoyl-[acp]. (3R)-3-Hydroxyoctadecanoyl-[acyl-carrier protein] <=> (2E)-Octadecenoyl-[acp] + H2O (R07764, EC 2.3.1.-, 4.2.1.-). Catalysed by 3-hydroxyacyl-[acyl-carrier-protein] dehydratase: WESB_2091.
Long-chain fatty acid => Long-chain acyl-CoA. ATP + Long-chain fatty acid + CoA <=> AMP + Diphosphate + Long-chain acyl-CoA (R00390, EC 6.2.1.3). Catalysed by long-chain-fatty-acid---CoA ligase: WESB_2210, faa1.

[Compounds on the reference map, across all species]
Acetyl-CoA; Malonyl-CoA; Palmitoyl-CoA; Acyl-[acyl-carrier protein]; Acyl-carrier protein; Hexadecanoic acid; Malonate; Long-chain fatty acid; 3-Oxoacyl-[acyl-carrier protein]; trans-2,3-Dehydroacyl-[acyl-carrier protein]; (9Z)-Octadecenoic acid; Oleoyl-[acyl-carrier protein]; Malonyl-[acyl-carrier protein]; (3R)-3-Hydroxyacyl-[acyl-carrier protein]; Octadecanoic acid; Decanoic acid; Dodecanoic acid; Long-chain acyl-CoA; Acetyl-[acyl-carrier protein]; Octadecanoyl-[acyl-carrier protein]; cis-Dec-3-enoyl-[acp]; But-2-enoyl-[acyl-carrier protein]; (3R)-3-Hydroxybutanoyl-[acyl-carrier protein]; (3R)-3-Hydroxydecanoyl-[acyl-carrier protein]; (3R)-3-Hydroxyoctanoyl-[acyl-carrier protein]; (3R)-3-Hydroxypalmitoyl-[acyl-carrier protein]; (3R)-3-Hydroxytetradecanoyl-[acyl-carrier protein]; Dodecanoyl-[acyl-carrier protein]; Acetoacetyl-[acp]; Butyryl-[acp]; 3-Oxohexanoyl-[acp]; (3R)-3-Hydroxyhexanoyl-[acyl-carrier protein]; trans-Hex-2-enoyl-[acp]; Hexanoyl-[acp]; 3-Oxooctanoyl-[acp]; trans-Oct-2-enoyl-[acp]; Octanoyl-[acp]; 3-Oxodecanoyl-[acp]; trans-Dec-2-enoyl-[acp]; Decanoyl-[acp]; 3-Oxododecanoyl-[acp]; (3R)-3-Hydroxydodecanoyl-[acyl-carrier protein]; trans-Dodec-2-enoyl-[acp]; 3-Oxotetradecanoyl-[acp]; trans-Tetradec-2-enoyl-[acp]; Tetradecanoyl-[acp]; 3-Oxohexadecanoyl-[acp]; trans-Hexadec-2-enoyl-[acp]; Hexadecanoyl-[acp]; Octanoic acid; Tetradecanoic acid; (9Z)-Hexadecenoic acid; 3-Oxostearoyl-[acp]; (3R)-3-Hydroxyoctadecanoyl-[acyl-carrier protein]; (2E)-Octadecenoyl-[acp]; Hexadecenoyl-[acyl-carrier protein]; Long-chain acyl-[acyl-carrier protein]; n-7 Unsaturated acyl-[acyl-carrier protein]

[Modules complete in this genome]
beta-Oxidation, acyl-CoA synthesis (M00086)
Fatty acid biosynthesis, elongation (M00083)

[Related pathways]
Citrate cycle (TCA cycle); Fatty acid degradation; beta-Alanine metabolism; Glycerolipid metabolism; Glycerophospholipid metabolism; Pyruvate metabolism
